L-valine biosynthesis in Streptomyces auratus AGR0001

Class: Amino-acid biosynthesis. Proteins placed by automatic annotation (unreviewed entries).

Sub-pathway: L-valine from pyruvate
Step 1 of 4: acetolactate synthase (EC 2.2.1.6). Genes: SU9_024810 (J1SAA4), ilvN (SU9_024815, J2A105)
  2 pyruvate + H(+) = (2S)-2-acetolactate + CO2 [RHEA:25249]
Step 2 of 4: ketol-acid reductoisomerase (NADP(+)) (EC 1.1.1.86); ketol-acid reductoisomerase [NAD(P)(+)] (EC 1.1.1.383). Genes: ilvC (SU9_024820, J2K5N4)
  (2R)-2,3-dihydroxy-3-methylbutanoate + NADP(+) = (2S)-2-acetolactate + NADPH + H(+) [RHEA:22068]
  (2R,3R)-2,3-dihydroxy-3-methylpentanoate + NADP(+) = (S)-2-ethyl-2-hydroxy-3-oxobutanoate + NADPH + H(+) [RHEA:13493]
Step 3 of 4: dihydroxy-acid dehydratase (EC 4.2.1.9). Genes: ilvD (SU9_019425, J1ZY12)
  (2R,3R)-2,3-dihydroxy-3-methylpentanoate = (S)-3-methyl-2-oxopentanoate + H2O [RHEA:27694]
  (2R)-2,3-dihydroxy-3-methylbutanoate = 3-methyl-2-oxobutanoate + H2O [RHEA:24809]
Step 4 of 4: branched-chain-amino-acid transaminase (EC 2.6.1.42). Genes: SU9_024875 (J2K4P9)
  L-isoleucine + 2-oxoglutarate = (S)-3-methyl-2-oxopentanoate + L-glutamate [RHEA:24801]
  L-valine + 2-oxoglutarate = 3-methyl-2-oxobutanoate + L-glutamate [RHEA:24813]
  L-leucine + 2-oxoglutarate = 4-methyl-2-oxopentanoate + L-glutamate [RHEA:18321]
